Porphyrin metabolism - Xanthomonas sontii
KEGG pathway xso00860
Organism: Xanthomonas sontii (Prokaryotes > Bacteria > other Gammaproteobacteria > Xanthomonas)
Projected from a reference pathway through KEGG orthologs, so not all of it need apply to this organism.
Only part of this genome's gene assignments is listed here.
Class: Metabolism > Metabolism of cofactors and vitamins

Porphyrins are a group of chemical compounds with the backbone ring structure consisting of four linked pyrrole units. Metal complexes of porphyrins, as well as those of corrinoids with the one-carbon shorter ring structure, play important biological roles. They include iron-containing heme, magnesium-containing chlorophyll, nickel-containing coenzyme F430 and cobalt-containing cobamide (such as vitamin B12 coenzyme) as shown in this map.

Heme biosynthesis, plants and bacteria, glutamate => heme (module M00121, complete in this genome)
1. L-Glutamate => L-Glutamyl-tRNA(Glu). tRNA(Glu) + L-Glutamate + ATP <=> L-Glutamyl-tRNA(Glu) + Diphosphate + AMP (R05578, EC 6.1.1.17). Catalysed by glutamyl-tRNA synthetase: gltX (RAB70_16285).
2. L-Glutamyl-tRNA(Glu) => (S)-4-Amino-5-oxopentanoate. L-Glutamyl-tRNA(Glu) + NADPH + H+ <=> (S)-4-Amino-5-oxopentanoate + tRNA(Glu) + NADP+ (R04109, EC 1.2.1.70). Catalysed by glutamyl-tRNA reductase: hemA (RAB70_20225).
3. (S)-4-Amino-5-oxopentanoate => 5-Aminolevulinate. Reaction R02272.
4. 5-Aminolevulinate => Porphobilinogen. 2 5-Aminolevulinate <=> Porphobilinogen + 2 H2O (R00036, EC 4.2.1.24). Catalysed by porphobilinogen synthase: hemB (RAB70_05050).
5. Porphobilinogen => Hydroxymethylbilane. 4 Porphobilinogen + H2O <=> Hydroxymethylbilane + 4 Ammonia (R00084, EC 2.5.1.61). Catalysed by hydroxymethylbilane synthase: hemC (RAB70_07205).
6. Hydroxymethylbilane => Uroporphyrinogen III. Reaction R03165.
7. Uroporphyrinogen III => Coproporphyrinogen III. Uroporphyrinogen III <=> Coproporphyrinogen III + 4 CO2 (R03197, EC 4.1.1.37). Catalysed by uroporphyrinogen decarboxylase: hemE (RAB70_10100).
8. Coproporphyrinogen III => Protoporphyrinogen IX. Coproporphyrinogen III + Oxygen <=> Protoporphyrinogen IX + 2 CO2 + 2 H2O (R03220, EC 1.3.3.3). Catalysed by coproporphyrinogen III oxidase: hemF (RAB70_02465). Alternatively: Coproporphyrinogen III + 2 S-Adenosyl-L-methionine <=> Protoporphyrinogen IX + 2 CO2 + 2 L-Methionine + 2 5'-Deoxyadenosine (R06895, EC 1.3.98.3). Catalysed by oxygen-independent coproporphyrinogen III oxidase: hemN (RAB70_15430).
9. Protoporphyrinogen IX => Protoporphyrin. Protoporphyrinogen IX + 3 Acceptor <=> Protoporphyrin + 3 Reduced acceptor (R12605, EC 1.3.99.-). Catalysed by protoporphyrinogen IX oxidase: RAB70_10600.
10. Protoporphyrin => Heme. Protoporphyrin + Fe2+ <=> Heme + 2 H+ (R00310, EC 4.98.1.1). Catalysed by protoporphyrin/coproporphyrin ferrochelatase: hemH (RAB70_03010).

Siroheme biosynthesis, glutamyl-tRNA => siroheme (module M00846, partly present)
1. L-Glutamyl-tRNA(Glu) => (S)-4-Amino-5-oxopentanoate. Reaction R04109 (hemA), as in step 2 of module M00121.
2. (S)-4-Amino-5-oxopentanoate => 5-Aminolevulinate. Reaction R02272.
3. 5-Aminolevulinate => Porphobilinogen. Reaction R00036 (hemB), as in step 4 of module M00121.
4. Porphobilinogen => Hydroxymethylbilane. Reaction R00084 (hemC), as in step 5 of module M00121.
5. Hydroxymethylbilane => Uroporphyrinogen III. Reaction R03165.
6. Uroporphyrinogen III => Precorrin 2. 2 S-Adenosyl-L-methionine + Uroporphyrinogen III <=> 2 S-Adenosyl-L-homocysteine + Precorrin 2 (R03194, EC 2.1.1.107). Catalysed by uroporphyrin-III C-methyltransferase / precorrin-2 dehydrogenase / sirohydrochlorin ferrochelatase: cobA (RAB70_08795); uroporphyrin-III C-methyltransferase: RAB70_04400.
7. Precorrin 2 => Sirohydrochlorin. Precorrin 2 + NAD+ <=> Sirohydrochlorin + NADH + H+ (R03947, EC 1.3.1.76). Catalysed by uroporphyrin-III C-methyltransferase / precorrin-2 dehydrogenase / sirohydrochlorin ferrochelatase: cobA.
8. Sirohydrochlorin => Siroheme. Siroheme + 2 H+ <=> Fe2+ + Sirohydrochlorin (R02864, EC 4.99.1.4). Catalysed by uroporphyrin-III C-methyltransferase / precorrin-2 dehydrogenase / sirohydrochlorin ferrochelatase: cobA.

Further reactions
  Coproporphyrin III => Fe-coproporphyrin III. Fe-coproporphyrin III + 2 H+ <=> Coproporphyrin III + Fe2+ (R11329, EC 4.99.1.9). Catalysed by protoporphyrin/coproporphyrin ferrochelatase: hemH.
  Uroporphyrinogen I => Coproporphyrinogen I. Uroporphyrinogen I <=> Coproporphyrinogen I + 4 CO2 (R04972, EC 4.1.1.37). Catalysed by uroporphyrinogen decarboxylase: hemE.
  Fe2+ => Fe3+. Oxygen + 4 Fe2+ + 4 H+ <=> 4 Fe3+ + 2 H2O (R00078, EC 1.16.3.1). Catalysed by bacterioferritin: RAB70_19215.
  Heme => Heme O. Heme + H2O + trans,trans-Farnesyl diphosphate <=> Heme O + Diphosphate (R07411, EC 2.5.1.141). Catalysed by heme o synthase: cyoE (RAB70_05750).

Modules complete in this genome
  Heme biosynthesis, plants and bacteria, glutamate => heme (M00121)
